Pathway: Ubiquinone and other terpenoid-quinone biosynthesis - Demequina sp. TMPB413
KEGG pathway dem00130
Organism: Demequina sp. TMPB413 (Prokaryotes > Bacteria > Actinomycetota > Demequina)
Genes are placed on KEGG's reference pathway by orthology. The organism may not use every step.
Class: Metabolism > Metabolism of cofactors and vitamins

Ubiquinone (UQ), also called coenzyme Q, and plastoquinone (PQ) are electron carriers in oxidative phosphorylation and photosynthesis, respectively. The quinoid nucleus of ubiquinone is derived from the shikimate pathway; 4-hydroxybenzoate is directly formed from chorismate in bacteria, while it can be formed from either chorismate or tyrosine in yeast. The following biosynthesis of terpenoid moiety involves reactions of prenylation, decarboxylation, and three hydroxylations alternating with three methylations. The order of these reactions are somewhat different between bacteria and yeast. Phylloquinone (vitamin K1), menaquinone (vitamin K2), and tocopherol (vitamin E) are fat-soluble vitamins. Phylloquinone is a compound present in all photosynthetic plants serving as a cofactor for photosystem I-mediated electron transport. Menaquinone is an obligatory component of the electron-transfer pathway in bacteria.

[Menaquinone biosynthesis, chorismate (+ polyprenyl-PP) => menaquinol (module M00116, partly present)]
1. Chorismate <=> Isochorismate (R01717, EC 5.4.4.2). Catalysed by isochorismate synthase: LGT36_013860.
2. Isochorismate => 2-Succinyl-5-enolpyruvyl-6-hydroxy-3-cyclohexene-1-carboxylate. Isochorismate + 2-Oxoglutarate <=> 2-Succinyl-5-enolpyruvyl-6-hydroxy-3-cyclohexene-1-carboxylate + CO2 (R08165, EC 2.2.1.9). Catalysed by 2-succinyl-5-enolpyruvyl-6-hydroxy-3-cyclohexene-1-carboxylate synthase: menD (LGT36_013850).
3. 2-Succinyl-5-enolpyruvyl-6-hydroxy-3-cyclohexene-1-carboxylate => (1R,6R)-6-Hydroxy-2-succinylcyclohexa-2,4-diene-1-carboxylate. Reaction R08166. No gene is listed for this step.
4. (1R,6R)-6-Hydroxy-2-succinylcyclohexa-2,4-diene-1-carboxylate => 2-Succinylbenzoate. 2-Succinylbenzoate + H2O <=> (1R,6R)-6-Hydroxy-2-succinylcyclohexa-2,4-diene-1-carboxylate (R04031, EC 4.2.1.113). Catalysed by o-succinylbenzoate synthase: menC (LGT36_005840), LGT36_013845.
5. 2-Succinylbenzoate => 2-Succinylbenzoyl-CoA. ATP + 2-Succinylbenzoate + CoA <=> AMP + Diphosphate + 2-Succinylbenzoyl-CoA (R04030, EC 6.2.1.26). Catalysed by o-succinylbenzoate---CoA ligase: LGT36_013830.
6. 2-Succinylbenzoyl-CoA <=> 1,4-Dihydroxy-2-naphthoyl-CoA. 2-Succinylbenzoyl-CoA <=> 1,4-Dihydroxy-2-naphthoyl-CoA + H2O (R07263, EC 4.1.3.36). Catalysed by naphthoate synthase: LGT36_013840.
7. 1,4-Dihydroxy-2-naphthoyl-CoA => 1,4-Dihydroxy-2-naphthoate. Reaction R07262. No gene is listed for this step.
8. 1,4-Dihydroxy-2-naphthoate + all-trans-Polyprenyl diphosphate => Demethylmenaquinol. all-trans-Polyprenyl diphosphate + 1,4-Dihydroxy-2-naphthoate <=> Demethylmenaquinol + Diphosphate + CO2 (R10757, EC 2.5.1.74). Catalysed by 1,4-dihydroxy-2-naphthoate polyprenyltransferase: LGT36_013825.
9. Demethylmenaquinol => Menaquinol. Reaction R09736. No gene is listed for this step.

[Further reactions]
  Phylloquinone => Phylloquinol. Phylloquinone + NADH + H+ <=> Phylloquinol + NAD+ (R03816, EC 1.6.5.2). Catalysed by NAD(P)H dehydrogenase (quinone): LGT36_001495.
  Menaquinone => Menaquinol. Menaquinone + H+ + NADH <=> Menaquinol + NAD+ (R02964, EC 1.6.5.2). Catalysed by NAD(P)H dehydrogenase (quinone): LGT36_001495.

[Compounds on the reference map, across all species]
L-Tyrosine; 4-Hydroxybenzoate; p-Coumaroyl-CoA; Chorismate; Geranyl diphosphate; Geranylgeranyl diphosphate; Ubiquinol; trans-Cinnamate; Homogentisate; 4-Coumarate; Menaquinone; Isochorismate; 3-(4-Hydroxyphenyl)pyruvate; Phylloquinone; alpha-Tocopherol; gamma-Tocopherol; 2-Succinylbenzoate; 4-Hydroxybenzoyl-CoA; 2-Succinylbenzoyl-CoA; Phylloquinol; 1,4-Dihydroxy-2-naphthoate; (R)-3-(4-Hydroxyphenyl)lactate; 4-(beta-D-Glucosyloxy)benzoate; all-trans-Nonaprenyl diphosphate; Phytyl diphosphate; 2-Polyprenylphenol; (1R,6R)-6-Hydroxy-2-succinylcyclohexa-2,4-diene-1-carboxylate; Menaquinol; all-trans-Polyprenyl diphosphate; 4-Hydroxy-3-polyprenylbenzoate; Vitamin K1 epoxide; Spirodilactone; Geranylhydroquinone; 2-Phytyl-1,4-naphthoquinone; delta-Tocopherol; beta-Tocopherol; alpha-Tocotrienol; beta-Tocotrienol; gamma-Tocotrienol; delta-Tocotrienol; 1,4-Dihydroxy-2-naphthoyl-CoA; 2-Methyl-6-phytylquinol; 2,3-Dimethyl-5-phytylquinol; 2-Succinyl-5-enolpyruvyl-6-hydroxy-3-cyclohexene-1-carboxylate; Plastoquinol-9; Futalosine; Dehypoxanthine futalosine; Cyclic dehypoxanthine futalosine; 1,4-Dihydroxy-6-naphthoate; Shikonin; 2-Polyprenyl-6-hydroxyphenol; 2-Polyprenyl-6-methoxyphenol; 3,4-Dihydroxy-5-polyprenylbenzoate; 3-Methoxy-4-hydroxy-5-polyprenylbenzoate; 2-Methyl-6-solanyl-1,4-benzoquinol; Geranyl-hydroxybenzoate; 3''-Hydroxy-geranylhydroquinone; Deoxyshikonin; Dihydroechinofuran; Dihydroshikonofuran; Demethylmenaquinol; 2-Methoxy-6-all-trans-polyprenyl-1,4-benzoquinol; 5-Methoxy-2-methyl-3-(all-trans-polyprenyl)benzene-1,4-diol; 2,3-Epoxymenaquinone; 6-Geranylgeranyl-2-methylbenzene-1,4-diol; 6-Geranylgeranyl-2,3-dimethylbenzene-1,4-diol; 3-[(1-Carboxyvinyl)oxy]benzoate; 6-Amino-6-deoxyfutalosine; Demethylphylloquinol; 3-Demethylubiquinol; 2-Carboxy-1,4-naphthoquinone

[Related pathways]
  Oxidative phosphorylation; Phenylalanine, tyrosine and tryptophan biosynthesis; Terpenoid backbone biosynthesis
